Organism: Capsella rubella
Source: PlantRegMap
Method: promoter scan with the factor's binding motif, no further support

Genes with the motif in their promoter (250):
Carubv10011676m.g, Carubv10010369m.g, Carubv10004739m.g, Carubv10006832m.g, Carubv10002323m.g, Carubv10021354m.g, Carubv10021747m.g, Carubv10023091m.g, Carubv10007752m.g, Carubv10005469m.g, Carubv10023027m.g, Carubv10012727m.g, Carubv10017218m.g, Carubv10011565m.g, Carubv10024815m.g, Carubv10018315m.g, Carubv10002106m.g, Carubv10008994m.g, Carubv10026412m.g, Carubv10023748m.g, Carubv10006439m.g, Carubv10023102m.g, Carubv10002680m.g, Carubv10020199m.g, Carubv10012097m.g,
Carubv10009479m.g, Carubv10011673m.g, Carubv10006467m.g, Carubv10004560m.g, Carubv10007297m.g, Carubv10020181m.g, Carubv10003445m.g, Carubv10028471m.g, Carubv10007035m.g, Carubv10000083m.g, Carubv10000893m.g, Carubv10011504m.g, Carubv10001706m.g, Carubv10021385m.g, Carubv10007938m.g, Carubv10008456m.g, Carubv10008579m.g, Carubv10006371m.g, Carubv10022838m.g, Carubv10010268m.g, Carubv10024417m.g, Carubv10002546m.g, Carubv10020683m.g, Carubv10014006m.g, Carubv10028011m.g,
Carubv10000412m.g, Carubv10010924m.g, Carubv10006862m.g, Carubv10014142m.g, Carubv10008329m.g, Carubv10021297m.g, Carubv10024248m.g, Carubv10012384m.g, Carubv10017984m.g, Carubv10009878m.g, Carubv10024618m.g, Carubv10006946m.g, Carubv10007478m.g, Carubv10008973m.g, Carubv10003883m.g, Carubv10019115m.g, Carubv10004375m.g, Carubv10012782m.g, Carubv10011386m.g, Carubv10005330m.g, Carubv10014609m.g, Carubv10011318m.g, Carubv10025662m.g, Carubv10027057m.g, Carubv10002246m.g,
Carubv10017649m.g, Carubv10005925m.g, Carubv10026279m.g, Carubv10019235m.g, Carubv10006870m.g, Carubv10021818m.g, Carubv10022673m.g, Carubv10005814m.g, Carubv10025893m.g, Carubv10012580m.g, Carubv10003386m.g, Carubv10022033m.g, Carubv10021585m.g, Carubv10005363m.g, Carubv10004479m.g, Carubv10000573m.g, Carubv10000686m.g, Carubv10016467m.g, Carubv10015487m.g, Carubv10017012m.g, Carubv10017372m.g, Carubv10021959m.g, Carubv10014702m.g, Carubv10011596m.g, Carubv10005051m.g,
Carubv10013911m.g, Carubv10026590m.g, Carubv10004167m.g, Carubv10011460m.g, Carubv10021451m.g, Carubv10014744m.g, Carubv10001508m.g, Carubv10027864m.g, Carubv10018904m.g, Carubv10012374m.g, Carubv10021019m.g, Carubv10024523m.g, Carubv10003813m.g, Carubv10003667m.g, Carubv10011358m.g, Carubv10018751m.g, Carubv10000643m.g, Carubv10016282m.g, Carubv10014277m.g, Carubv10008764m.g, Carubv10005087m.g, Carubv10019567m.g, Carubv10006519m.g, Carubv10004690m.g, Carubv10012208m.g,
Carubv10005035m.g, Carubv10018692m.g, Carubv10008038m.g, Carubv10024950m.g, Carubv10004921m.g, Carubv10007435m.g, Carubv10012365m.g, Carubv10022068m.g, Carubv10003975m.g, Carubv10017531m.g, Carubv10000948m.g, Carubv10005145m.g, Carubv10005179m.g, Carubv10016519m.g, Carubv10009342m.g, Carubv10024659m.g, Carubv10014716m.g, Carubv10010629m.g, Carubv10025418m.g, Carubv10006392m.g, Carubv10018580m.g, Carubv10006660m.g, Carubv10010072m.g, Carubv10013957m.g, Carubv10015350m.g,
Carubv10028699m.g, Carubv10022813m.g, Carubv10004092m.g, Carubv10020977m.g, Carubv10014159m.g, Carubv10016056m.g, Carubv10007193m.g, Carubv10014048m.g, Carubv10028495m.g, Carubv10006363m.g, Carubv10019180m.g, Carubv10015701m.g, Carubv10024962m.g, Carubv10016743m.g, Carubv10026364m.g, Carubv10021500m.g, Carubv10024879m.g, Carubv10002400m.g, Carubv10014285m.g, Carubv10013740m.g, Carubv10014047m.g, Carubv10027176m.g, Carubv10009233m.g, Carubv10005544m.g, Carubv10009726m.g,
Carubv10025223m.g, Carubv10027361m.g, Carubv10003353m.g, Carubv10027620m.g, Carubv10011599m.g, Carubv10007879m.g, Carubv10009432m.g, Carubv10020844m.g, Carubv10001214m.g, Carubv10010915m.g, Carubv10003060m.g, Carubv10026307m.g, Carubv10023814m.g, Carubv10021873m.g, Carubv10019645m.g, Carubv10010692m.g, Carubv10025972m.g, Carubv10009888m.g, Carubv10012702m.g, Carubv10028101m.g, Carubv10017329m.g, Carubv10013250m.g, Carubv10019868m.g, Carubv10013168m.g, Carubv10023410m.g,
Carubv10011825m.g, Carubv10011519m.g, Carubv10012904m.g, Carubv10018702m.g, Carubv10004682m.g, Carubv10011881m.g, Carubv10025760m.g, Carubv10010100m.g, Carubv10002521m.g, Carubv10014734m.g, Carubv10011985m.g, Carubv10008037m.g, Carubv10022709m.g, Carubv10024509m.g, Carubv10012815m.g, Carubv10022051m.g, Carubv10014675m.g, Carubv10002363m.g, Carubv10020718m.g, Carubv10010768m.g, Carubv10016759m.g, Carubv10007799m.g, Carubv10019920m.g, Carubv10027002m.g, Carubv10027772m.g,
Carubv10006768m.g, Carubv10026195m.g, Carubv10021884m.g, Carubv10010133m.g, Carubv10001335m.g, Carubv10018827m.g, Carubv10019736m.g, Carubv10000048m.g, Carubv10018693m.g, Carubv10008942m.g, Carubv10012297m.g, Carubv10022171m.g, Carubv10018403m.g, Carubv10025239m.g, Carubv10000507m.g, Carubv10024312m.g, Carubv10018850m.g, Carubv10004317m.g, Carubv10016701m.g, Carubv10002081m.g, Carubv10017083m.g, Carubv10020650m.g, Carubv10004097m.g, Carubv10028055m.g, Carubv10002775m.g

Regulon: Carubv10015256m.g targets
